A KEGG organism pathway
Organism: Pseudomonas mucidolens (Prokaryotes > Bacteria > other Gammaproteobacteria > Pseudomonas)
The steps and any description are KEGG's general ones. This genome's genes are matched to them by orthology.

[Reaction sequence 1]
1) L-Arginine => N2-Succinyl-L-arginine. Succinyl-CoA + L-Arginine <=> CoA + N2-Succinyl-L-arginine (R00832, EC 2.3.1.109). Catalysed by arginine N-succinyltransferase: astA_1 (NCTC8068_03952), astA_2 (NCTC8068_03953).
2) N2-Succinyl-L-arginine => N2-Succinyl-L-ornithine. N2-Succinyl-L-arginine + 2 H2O <=> N2-Succinyl-L-ornithine + CO2 + 2 Ammonia (R04189, EC 3.5.3.23). Catalysed by succinylarginine dihydrolase: astB (NCTC8068_03950).
3) N2-Succinyl-L-ornithine => N-Succinyl-L-glutamate 5-semialdehyde. N2-Succinyl-L-ornithine + 2-Oxoglutarate <=> N-Succinyl-L-glutamate 5-semialdehyde + L-Glutamate (R04217, EC 2.6.1.81). Catalysed by succinylornithine aminotransferase: aruC (NCTC8068_03954).
4) N-Succinyl-L-glutamate 5-semialdehyde => N-Succinyl-L-glutamate. N-Succinyl-L-glutamate 5-semialdehyde + NAD+ + H2O <=> N-Succinyl-L-glutamate + NADH + H+ (R05049, EC 1.2.1.71). Catalysed by succinylglutamic semialdehyde dehydrogenase: astD (NCTC8068_03951).
5) N-Succinyl-L-glutamate => L-Glutamate. N-Succinyl-L-glutamate + H2O <=> L-Glutamate + Succinate (R00411, EC 3.5.1.96). Catalysed by succinylglutamate desuccinylase: astE (NCTC8068_03948).

[Reaction sequence 2]
1) L-Glutamate => L-Glutamyl 5-phosphate. ATP + L-Glutamate <=> ADP + L-Glutamyl 5-phosphate (R00239, EC 2.7.2.11). Catalysed by glutamate 5-kinase: proB (NCTC8068_04538).
2) L-Glutamyl 5-phosphate => L-Glutamate 5-semialdehyde. L-Glutamate 5-semialdehyde + Orthophosphate + NADP+ <=> L-Glutamyl 5-phosphate + NADPH + H+ (R03313, EC 1.2.1.41). Catalysed by glutamate-5-semialdehyde dehydrogenase: proA_3 (NCTC8068_04648).
3) L-Glutamate 5-semialdehyde <=> (S)-1-Pyrroline-5-carboxylate. L-Glutamate 5-semialdehyde <=> (S)-1-Pyrroline-5-carboxylate + H2O (R03314). Non-enzymatic.
4) (S)-1-Pyrroline-5-carboxylate <=> L-Proline. L-Proline + NADP+ <=> (S)-1-Pyrroline-5-carboxylate + NADPH + H+ (R01251, EC 1.5.1.2). Catalysed by pyrroline-5-carboxylate reductase: proC_3 (NCTC8068_05062), proC_1 (NCTC8068_02040).

[Reaction sequence 3]
1) L-Proline => (S)-1-Pyrroline-5-carboxylate. L-Proline + Quinone <=> (S)-1-Pyrroline-5-carboxylate + Hydroquinone (R01253, EC 1.5.5.2). Catalysed by RHH-type transcriptional regulator, proline utilization regulon repressor / proline dehydrogenase / delta 1-pyrroline-5-carboxylate dehydrogenase: putA (NCTC8068_00461).
2) (S)-1-Pyrroline-5-carboxylate <=> L-Glutamate 5-semialdehyde. L-Glutamate 5-semialdehyde <=> (S)-1-Pyrroline-5-carboxylate + H2O (R03314). Non-enzymatic.
3) L-Glutamate 5-semialdehyde => L-Glutamate. L-Glutamate 5-semialdehyde + NADP+ + H2O <=> L-Glutamate + NADPH + H+ (R13148, EC 1.2.1.88). Catalysed by RHH-type transcriptional regulator, proline utilization regulon repressor / proline dehydrogenase / delta 1-pyrroline-5-carboxylate dehydrogenase: putA.

[Reaction sequence 4 (genes listed for only part of it)]
1) Putrescine => gamma-L-Glutamylputrescine. Reaction R07414. No gene is listed for this step.
2) gamma-L-Glutamylputrescine => gamma-Glutamyl-gamma-aminobutyraldehyde. gamma-L-Glutamylputrescine + H2O + Oxygen <=> gamma-Glutamyl-gamma-aminobutyraldehyde + Ammonia + Hydrogen peroxide (R07415, EC 1.4.3.-). Catalysed by gamma-glutamylputrescine oxidase: puuB_4 (NCTC8068_03268), puuB_5 (NCTC8068_03440), puuB_6 (NCTC8068_05249).
3) gamma-Glutamyl-gamma-aminobutyraldehyde => 4-(L-gamma-Glutamylamino)butanoate. gamma-Glutamyl-gamma-aminobutyraldehyde + NAD+ + H2O <=> 4-(L-gamma-Glutamylamino)butanoate + NADH + H+ (R07417, EC 1.2.1.99). Catalysed by 4-(gamma-glutamylamino)butanal dehydrogenase: puuC_1 (NCTC8068_02033), puuC2 (NCTC8068_02361). Alternatively: gamma-Glutamyl-gamma-aminobutyraldehyde + NADP+ + H2O <=> 4-(L-gamma-Glutamylamino)butanoate + NADPH + H+ (R07418, EC 1.2.1.99). Catalysed by 4-(gamma-glutamylamino)butanal dehydrogenase: puuC_1, puuC2.
4) 4-(L-gamma-Glutamylamino)butanoate => 4-Aminobutanoate. Reaction R07419. No gene is listed for this step.

[Further reactions]
  L-Arginine => Agmatine. L-Arginine <=> Agmatine + CO2 (R00566, EC 4.1.1.19). Catalysed by arginine decarboxylase: adiA (NCTC8068_02692); arginine decarboxylase: speA (NCTC8068_00627).
  N4-Acetylaminobutanal => 4-Acetamidobutanoate. N4-Acetylaminobutanal + NAD+ + H2O <=> 4-Acetamidobutanoate + NADH + H+ (R05050, EC 1.2.1.3). Catalysed by aldehyde dehydrogenase (NAD+): NCTC8068_02118.
  (S)-1-Pyrroline-5-carboxylate <=> L-Proline. L-Proline + NAD+ <=> (S)-1-Pyrroline-5-carboxylate + NADH + H+ (R01248, EC 1.5.1.2). Catalysed by pyrroline-5-carboxylate reductase: proC_3, proC_1.
  L-Ornithine => Putrescine. L-Ornithine <=> Putrescine + CO2 (R00670, EC 4.1.1.17). Catalysed by ornithine decarboxylase: ldc (NCTC8068_04485).
  4-Guanidinobutanamide => 4-Guanidinobutanoate. 4-Guanidinobutanamide + H2O <=> 4-Guanidinobutanoate + Ammonia (R03180, EC 3.5.1.4). Catalysed by amidase: gatA_1 (NCTC8068_03344).
  4-Guanidinobutanal => 4-Guanidinobutanoate. 4-Guanidinobutanal + NAD+ + H2O <=> 4-Guanidinobutanoate + NADH + H+ (R03177, EC 1.2.1.54). Catalysed by 4-guanidinobutyraldehyde dehydrogenase / NAD-dependent aldehyde dehydrogenase: puuC_2 (NCTC8068_03380), puuC_3 (NCTC8068_05254).
  Agmatine => N-Carbamoylputrescine. Agmatine + H2O <=> N-Carbamoylputrescine + Ammonia (R01416, EC 3.5.3.12). Catalysed by agmatine deiminase: aguA (NCTC8068_00289).
  N-Carbamoylputrescine => Putrescine. N-Carbamoylputrescine + H2O <=> Putrescine + CO2 + Ammonia (R01152, EC 3.5.1.53). Catalysed by N-carbamoylputrescine amidase: NCTC8068_00288.
  4-Aminobutyraldehyde => 4-Aminobutanoate. 4-Aminobutyraldehyde + NADP+ + H2O <=> 4-Aminobutanoate + NADPH + H+ (R01986, EC 1.2.1.3). Catalysed by aldehyde dehydrogenase (NAD+): NCTC8068_02118.
  4-Aminobutyraldehyde => 4-Aminobutanoate. 4-Aminobutyraldehyde + NAD+ + H2O <=> 4-Aminobutanoate + NADH + H+ (R02549, EC 1.2.1.3, 1.2.1.-). Catalysed by aldehyde dehydrogenase (NAD+): NCTC8068_02118; 4-guanidinobutyraldehyde dehydrogenase / NAD-dependent aldehyde dehydrogenase: puuC_2, puuC_3.
  Putrescine => 4-Aminobutyraldehyde. Putrescine + Pyruvate <=> 4-Aminobutyraldehyde + L-Alanine (R08714, EC 2.6.1.113). Catalysed by putrescine---pyruvate transaminase: tpa_1 (NCTC8068_02363), NCTC8068_05140.
  Carboxyspermidine => Spermidine. Carboxyspermidine <=> Spermidine + CO2 (R09081, EC 4.1.1.96). Catalysed by carboxynorspermidine decarboxylase: NCTC8068_02897.
  Creatinine <=> Creatine. Creatinine + H2O <=> Creatine (R01884, EC 3.5.2.10). Catalysed by creatinine amidohydrolase: crnA (NCTC8068_02891).
  Creatinine => N-Methylhydantoin. Creatinine + H2O <=> N-Methylhydantoin + Ammonia (R02922, EC 3.5.4.21). Catalysed by cytosine/creatinine deaminase: codA (NCTC8068_03261).
  L-Glutamate 5-semialdehyde => L-Glutamate. L-Glutamate 5-semialdehyde + NAD+ + H2O <=> L-Glutamate + NADH + H+ (R00245, EC 1.2.1.88). Catalysed by RHH-type transcriptional regulator, proline utilization regulon repressor / proline dehydrogenase / delta 1-pyrroline-5-carboxylate dehydrogenase: putA.
  (S)-1-Pyrroline-5-carboxylate => L-Glutamate. (S)-1-Pyrroline-5-carboxylate + NAD+ + 2 H2O <=> L-Glutamate + NADH + H+ (R00707, EC 1.2.1.88). Catalysed by RHH-type transcriptional regulator, proline utilization regulon repressor / proline dehydrogenase / delta 1-pyrroline-5-carboxylate dehydrogenase: putA.
  L-1-Pyrroline-3-hydroxy-5-carboxylate => Hydroxyproline. Hydroxyproline + NAD+ <=> L-1-Pyrroline-3-hydroxy-5-carboxylate + NADH + H+ (R03291, EC 1.5.1.2). Catalysed by pyrroline-5-carboxylate reductase: proC_3, proC_1.
  L-1-Pyrroline-3-hydroxy-5-carboxylate => Hydroxyproline. Hydroxyproline + NADP+ <=> L-1-Pyrroline-3-hydroxy-5-carboxylate + NADPH + H+ (R03293, EC 1.5.1.2). Catalysed by pyrroline-5-carboxylate reductase: proC_3, proC_1.
  L-4-Hydroxyglutamate semialdehyde => L-erythro-4-Hydroxyglutamate. L-erythro-4-Hydroxyglutamate + NADH + H+ <=> L-4-Hydroxyglutamate semialdehyde + NAD+ + H2O (R05051, EC 1.2.1.88). Catalysed by RHH-type transcriptional regulator, proline utilization regulon repressor / proline dehydrogenase / delta 1-pyrroline-5-carboxylate dehydrogenase: putA.
  L-erythro-4-Hydroxyglutamate => (4R)-4-Hydroxy-2-oxoglutarate. L-erythro-4-Hydroxyglutamate + 2-Oxoglutarate <=> (4R)-4-Hydroxy-2-oxoglutarate + L-Glutamate (R05052, EC 2.6.1.1). Catalysed by aspartate aminotransferase: aspC_2 (NCTC8068_03817).
  L-1-Pyrroline-3-hydroxy-5-carboxylate => L-erythro-4-Hydroxyglutamate. L-1-Pyrroline-3-hydroxy-5-carboxylate + NAD+ + 2 H2O <=> L-erythro-4-Hydroxyglutamate + NADH + H+ (R04444, EC 1.2.1.88). Catalysed by RHH-type transcriptional regulator, proline utilization regulon repressor / proline dehydrogenase / delta 1-pyrroline-5-carboxylate dehydrogenase: putA.
  L-1-Pyrroline-3-hydroxy-5-carboxylate => L-erythro-4-Hydroxyglutamate. L-1-Pyrroline-3-hydroxy-5-carboxylate + NADP+ + 2 H2O <=> L-erythro-4-Hydroxyglutamate + NADPH + H+ (R04445, EC 1.2.1.88). Catalysed by RHH-type transcriptional regulator, proline utilization regulon repressor / proline dehydrogenase / delta 1-pyrroline-5-carboxylate dehydrogenase: putA.
  Peptide => L-Proline. Peptide + H2O <=> L-Proline + Peptide (R00135, EC 3.4.11.5). Catalysed by proline iminopeptidase: pip_2 (NCTC8068_03510), pip_1 (NCTC8068_00380).
  Carboxynorspermidine => Norspermidine. Carboxynorspermidine <=> Norspermidine + CO2 (R09082, EC 4.1.1.96). Catalysed by carboxynorspermidine decarboxylase: NCTC8068_02897.

The pathway described above: Arginine and proline metabolism - Pseudomonas mucidolens
KEGG pathway pmud00330
Class: Metabolism > Amino acid metabolism

[Modules complete in this genome]
  Proline biosynthesis, glutamate => proline (M00015)
  Arginine succinyltransferase pathway, arginine => glutamate (M00879)
  Proline degradation, proline => glutamate (M00970)
